Organism: Zemynaea arenosa. Proteins placed by automatic annotation (unreviewed entries).

Member: tRNA (guanine(46)-N(7))-methyltransferase (EC 2.1.1.33). Genes: trmB (E4L96_21815, A0A4Y9RR88)
  guanosine(46) in tRNA + S-adenosyl-L-methionine = N(7)-methylguanosine(46) in tRNA + S-adenosyl-L-homocysteine [RHEA:42708]

Pathway: N(7)-methylguanine-tRNA biosynthesis (trna modification) in Zemynaea arenosa.
